1-deoxy-D-xylulose 5-phosphate biosynthesis in Embleya hyalina

Class: Metabolic intermediate biosynthesis. Proteins placed by automatic annotation (unreviewed entries).

Sub-pathway: 1-deoxy-D-xylulose 5-phosphate from D-glyceraldehyde 3-phosphate and pyruvate
Step 1 of 1: 1-deoxy-D-xylulose-5-phosphate synthase (EC 2.2.1.7). Genes: dxs2 (EHYA_07795, A0A401YZJ9)
  D-glyceraldehyde 3-phosphate + pyruvate + H(+) = 1-deoxy-D-xylulose 5-phosphate + CO2 [RHEA:12605]
